# TGF-beta signaling pathway - Lates calcarifer (barramundi perch)
KEGG pathway lcf04350
Organism: Lates calcarifer (barramundi perch) (Eukaryotes > Animals > Fishes > other Teleostei)
Derived from the reference map by orthology, which does not show that the pathway is active here.
Class: Environmental Information Processing > Signal transduction

The transforming growth factor-beta (TGF-beta) family members, which include TGF-betas, activins and bone morphogenetic proteins (BMPs), are structurally related secreted cytokines found in species ranging from worms and insects to mammals. A wide spectrum of cellular functions such as proliferation, apoptosis, differentiation and migration are regulated by TGF-beta family members. TGF-beta family member binds to the Type II receptor and recruits Type I, whereby Type II receptor phosphorylates and activates Type I. The Type I receptor, in turn, phosphorylates receptor-activated Smads ( R-Smads: Smad1, Smad2, Smad3, Smad5, and Smad8). Once phosphorylated, R-Smads associate with the co-mediator Smad, Smad4, and the heteromeric complex then translocates into the nucleus. In the nucleus, Smad complexes activate specific genes through cooperative interactions with other DNA-binding and coactivator (or co-repressor) proteins.

Interactions and regulation (reference wiring, genes placed by orthology)
  bmp2b group (bmp2b, bmp16, admp, bmp4, bmp6, 108889169 [BMP2]) activates bmpr1aa group (bmpr1aa, bmpr1ba, bmpr1bb, acvr1l, 108901063 [ACVR1]).
  bmpr1aa group activates smad1/smad5/smad9 by phosphorylation.
  bmpr1aa group binds acvr2aa group (acvr2aa, 108874243 [BMPR2], 108880213 [BMPR2], 108888565 [ACVR2A], 108873081 [ACVR2A]) and the complex of hjv + neo1a.
  inhbb/108884827 [INHBB]/108873208 [INHBB] activates bmpr1aa group.
  The complex of smad4a group (smad4a, smad10a, 108878621 [SMAD4], 108884647 [SMAD4]) + smad1/smad5/smad9 induces expression of hamp group (hamp, 108887803 [HAMP], 108887813 [HAMP], 108887824 [HAMP]).
  The complex of Fe3+ + tfa activates tfr1b/108883853 [TFRC]/108883855 [TFRC].
  tfr1b/108883853 [TFRC]/108883855 [TFRC] activates 108874236 [TFR2].
  108874236 [TFR2] binds hjv.
  Fe3+ binds tfa.
  neo1a binds hjv.
  rgma/rgmd/rgmb binds bmpr1aa group.
  smad1/smad5/smad9 activates smad4a group.
  grem1a/grem1b/grem2a inhibits bmp16 group (bmp2b, bmp16, admp, bmp4, bmp5, bmp6, bmp7b, bmp8a, gdf5, gdf6a, gdf6b, amh, 108889169 [BMP2], 108885678 [BMP7]).
  bmp16 group activates 108874243 [BMPR2]/108880213 [BMPR2].
  nbl1 inhibits bmp16 group.
  chrd inhibits bmp16 group.
  admp group (bmp2b, bmp16, admp, bmp4, 108889169 [BMP2]) activates bmpr1aa group.
  nog2 group (nog2, nog3, 108874440 [NOG], 108875597 [NOG]) inhibits bmp16 group.
  bambia inhibits bmpr1aa group.
  The complex of smad4a group + smad1/smad5/smad9 induces expression of id1 group (id1, id2a, id3, id4).
  mapk3/mapk1 inhibits smad1/smad5/smad9 and smad2/smad3b/smad3a.
  smad2/smad3b/smad3a activates smad4a group.
  thbs1b/108892515 [THBS1] inhibits ltbp1.
  ltbp1 inhibits tgfb1a group (tgfb1a, tgfb2, tgfb5, tgfb3, 108895683 [TGFB3]).
  tgfb1a group activates tgfbr2l/108889085 [TGFBR2]/108876301 [TGFBR2].
  tgfbr2l/108889085 [TGFBR2]/108876301 [TGFBR2] activates rhoab group (rhoab, 108877880 [RHOA], 108900458 [RHOA], 108886517 [RHOA], 108876465 [RHOA]) and ppp2r1bb group (ppp2r1bb, ppp2cab, 108882943 [PPP2C], 108875225 [PPP2C]).
  ppp2r1bb group activates rps6kb1a group (rps6kb1a, rps6kb1b, 108900110 [RPS6KB], 108901179 [RPS6KB]) by dephosphorylation.
  rhoab group activates rock1.
  dcn inhibits tgfb1a group.
  tnfa/tnfb indirectly activates smad6b/smad7/108887879 [SMAD6].
  smad6b/smad7/108887879 [SMAD6] inhibits smad2/smad3b/smad3a and smad1/smad5/smad9.
  smad6b/smad7/108887879 [SMAD6] binds smurf1/smurf2/108875765 [SMURF].
  smurf1/smurf2/108875765 [SMURF] inhibits the complex of tgfbr2l/108889085 [TGFBR2]/108876301 [TGFBR2] + tgfbr1b.
  bambia inhibits tgfbr1b.
  tgfbr1b activates smad2/smad3b/smad3a by phosphorylation.
  zfyve9b/zfyve16/zfyve9a dissociates from smad2/smad3b/smad3a.
  The complex of smad4a group + smad2/smad3b/smad3a activates the complex of tfdp1a + e2f4/e2f5/108877790 [E2F4_5] + rbl1.
  The complex of tfdp1a + e2f4/e2f5/108877790 [E2F4_5] + rbl1 represses expression of myca/mych/108882464 [MYC].
  myca/mych/108882464 [MYC] inhibits cdkn2.
  The complex of skp1 + 108885000 [CUL1] + rbx1 inhibits smad2/smad3b/smad3a.
  skia/skib binds the complex of ncor1 + skila + hdac1/108899297 [HDAC1_2] + sin3aa/108887830 [SIN3A].
  The complex of skia/skib + ncor1 + skila + hdac1/108899297 [HDAC1_2] + sin3aa/108887830 [SIN3A] inhibits smad4a group.
  fmodb/fmoda/zgc:113307 inhibits tgfb1a group.
  emp3a/108891696 [EMP3] binds tgfbr2l/108889085 [TGFBR2]/108876301 [TGFBR2].
  lrrc32/nrros/108882872 [LRRC32] activates tgfb1a group by binding.
  tgif1/108884033 [TGIF2] inhibits smad2/smad3b/smad3a.
  The complex of sp1 + ep300b group (ep300b, ep300a, crebbpb, crebbpa) induces expression of cdkn2.
  fsta inhibits inhbab group (inhbab, inhbb, 108891455 [INHBA], 108884827 [INHBB], 108873208 [INHBB]).
  inhbab group activates acvr2ba group (acvr2aa, acvr2ba, 108888565 [ACVR2A], 108873081 [ACVR2A], 108884221 [ACVR2B]).
  inhbab group inhibits tgfb1a group and spaw/ndr2/108886046 [NODAL].
  spaw/ndr2/108886046 [NODAL] activates acvr2ba group.
  lft1 inhibits tgfb1a group and spaw/ndr2/108886046 [NODAL].
  bambia inhibits acvr1l group (acvr1l, acvr1ba, 108901063 [ACVR1], 108881466 [ACVR1B]).
  acvr1l group activates smad2/smad3b/smad3a by phosphorylation.
  acvr1ba/108881466 [ACVR1B]/108901072 [ACVR1C] activates smad2/smad3b/smad3a by phosphorylation.
  The complex of smad4a group + smad2/smad3b/smad3a induces expression of pitx2.

Genes
  chrd (108888190): chordin [K04657]
  nog2 (108886807): LOW QUALITY PROTEIN: noggin-2 [K04658]
  108874440: noggin-like [K04658]
  nog3 (108874729): noggin-3 [K04658]
  108875597: noggin-2-like [K04658]
  nbl1 (108886485): LOW QUALITY PROTEIN: neuroblastoma suppressor of tumorigenicity 1 [K19558]
  grem1a (108887248): gremlin-1a [K23318]
  grem1b (108892418): gremlin-1 [K23318]
  grem2a (108897377): gremlin-2 [K23318]
  thbs1b (108887258): LOW QUALITY PROTEIN: thrombospondin-1 [K16857]
  108892515: LOW QUALITY PROTEIN: thrombospondin-1-like [K16857]
  dcn (108889260): decorin [K04660]
  fmodb (108889534): fibromodulin [K08121]
  zgc:113307 (108889995): lumican isoform X1 [K08121]
  fmoda (108890011): LOW QUALITY PROTEIN: fibromodulin a [K08121]
  lft1 (108895789): lefty1 [K04668]
  fsta (108881314): LOW QUALITY PROTEIN: follistatin-A [K04661]
  bmp2b (108896937): bone morphogenetic protein 2b [K21283]
  108889169: bone morphogenetic protein 2 [K21283]
  bmp16 (108900833): LOW QUALITY PROTEIN: bone morphogenetic protein 16 [K21283]
  admp (108884186): anti-dorsalizing morphogenic protein [K21283]
  bmp4 (108875064): bone morphogenetic protein 4 [K04662]
  bmp6 (108883994): bone morphogenetic protein 6 isoform X1 [K16620]
  108884827: inhibin beta B chain [K22687]
  inhbb (108887630): inhibin beta B chain [K22687]
  108873208: LOW QUALITY PROTEIN: inhibin beta B chain-like [K22687]
  tfa (108883467): transferrin-a [K14736]
  bmp5 (108892399): bone morphogenetic protein 5 [K04663]
  bmp7b (108900181): bone morphogenetic protein 7b [K16621]
  108885678: LOW QUALITY PROTEIN: bone morphogenetic protein 7-like [K16621]
  bmp8a (108881926): bone morphogenetic protein 8A [K16622]
  gdf5 (108889735): LOW QUALITY PROTEIN: growth/differentiation factor 5 [K04664]
  gdf6a (108887645): growth/differentiation factor 6-A [K20012]
  gdf6b (108899057): LOW QUALITY PROTEIN: growth/differentiation factor 6-B [K20012]
  amh (108877384): LOW QUALITY PROTEIN: muellerian-inhibiting factor [K04665]
  tnfa (108896372): tumor necrosis factor a (TNF superfamily, member 2) [K03156]
  tnfb (108899401): tumor necrosis factor b (TNF superfamily, member 2) [K03156]
  adamtsl7 (108896464): thrombospondin type-1 domain-containing protein 4 [K23377]
  108897751: thrombospondin type-1 domain-containing protein 4 isoform X1 [K23377]
  fbn1 (108887902): fibrillin-1 [K06825]
  ltbp1 (108895767): latent-transforming growth factor beta-binding protein 1 isoform X1 [K19559]
  tgfb1a (108876160): transforming growth factor, beta 1a [K13375]
  tgfb2 (108886089): transforming growth factor beta-2 proprotein [K13376]
  tgfb5 (108872574): transforming growth factor beta-2 proprotein [K13376]
  108895683: transforming growth factor beta-3 proprotein [K13377]
  tgfb3 (108892510): transforming growth factor beta-3 proprotein [K13377]
  inhbab (108884958): inhibin subunit beta Ab [K04667]
  108891455: LOW QUALITY PROTEIN: inhibin beta A chain-like [K04667]
  108886046: LOW QUALITY PROTEIN: nodal homolog 2-A-like [K04666]
  spaw (108878075): southpaw [K04666]
  ndr2 (108899074): nodal-related 2 [K04666]
  bmpr1aa (108895695): bone morphogenetic protein receptor, type IAa [K04673; EC 2.7.11.30]
  bmpr1ba (108878299): bone morphogenetic protein receptor type-1B isoform X1 [K13578; EC 2.7.11.30]
  bmpr1bb (108879878): bone morphogenetic protein receptor, type IBb [K13578; EC 2.7.11.30]
  108901063: activin receptor type-1 [K04675; EC 2.7.11.30]
  acvr1l (108874998): activin receptor type-1 isoform X1 [K04675; EC 2.7.11.30]
  108874243: bone morphogenetic protein receptor type-2 [K04671; EC 2.7.11.30]
  108880213: LOW QUALITY PROTEIN: bone morphogenetic protein receptor type-2-like [K04671; EC 2.7.11.30]
  108888565: activin receptor type-2A isoform X1 [K04670; EC 2.7.11.30]
  acvr2aa (108874503): activin receptor type-2A isoform X1 [K04670; EC 2.7.11.30]
  108873081: activin receptor type-2A [K04670; EC 2.7.11.30]
  hjv (108884728): LOW QUALITY PROTEIN: hemojuvelin [K23100]
  neo1a (108887841): neogenin 1a isoform X1 [K06766]
  108874236: transferrin receptor protein 2-like isoform X1 [K23910]
  tfr1b (108885109): transferrin receptor 1b [K06503]
  108883853: transferrin receptor protein 1 [K06503]
  108883855: transferrin receptor protein 1 [K06503]
  rgma (108875254): repulsive guidance molecule A [K23096]
  rgmd (108877320): RGM domain family, member D [K23096]
  rgmb (108878320): RGM domain family member B [K06847]
  tgfbr1b (108898453): LOW QUALITY PROTEIN: TGF-beta receptor type-1b [K04674; EC 2.7.11.30]
  108889085: TGF-beta receptor type-2 isoform X1 [K04388; EC 2.7.11.30]
  tgfbr2l (108881978): TGF-beta receptor type-2 [K04388; EC 2.7.11.30]
  108876301: TGF-beta receptor type-2 [K04388; EC 2.7.11.30]
  emp3a (108899899): epithelial membrane protein 3 [K26257]
  108891696: epithelial membrane protein 3 [K26257]
  lrrc32 (108893873): transforming growth factor beta activator LRRC32 isoform X1 [K26316]
  108882872: transforming growth factor beta activator LRRC32 [K26316]
  nrros (108898247): transforming growth factor beta activator LRRC33 [K26317]
  acvr1ba (108876546): LOW QUALITY PROTEIN: activin A receptor type 1Ba [K13567; EC 2.7.11.30]
  108881466: activin receptor type-1B [K13567; EC 2.7.11.30]
  108884221: activin receptor type-2B [K13596; EC 2.7.11.30]
  acvr2ba (108891453): activin receptor type-2B isoform X1 [K13596; EC 2.7.11.30]
  108901072: activin receptor type-1C isoform X1 [K13568; EC 2.7.11.30]
  bambia (108898273): BMP and activin membrane-bound inhibitor (Xenopus laevis) homolog a [K10162]
  smad1 (108893108): mothers against decapentaplegic homolog 1 [K04676]
  smad5 (108878855): mothers against decapentaplegic homolog 5 [K16790]
  smad9 (108893720): mothers against decapentaplegic homolog 9 [K16791]
  smad2 (108878489): mothers against decapentaplegic homolog 2 isoform X1 [K04500]
  smad3b (108886506): mothers against decapentaplegic homolog 3b [K23605]
  smad3a (108887878): mothers against decapentaplegic homolog 3 [K23605]
  smad4a (108888967): mothers against decapentaplegic homolog 4a [K04501]
  108878621: mothers against decapentaplegic homolog 4 [K04501]
  108884647: mothers against decapentaplegic homolog 4 [K04501]
  smad10a (108896340): mothers against decapentaplegic homolog 4 isoform X1 [K04501]
  108887879: LOW QUALITY PROTEIN: mothers against decapentaplegic homolog 6-like [K04677]
  smad6b (108886465): mothers against decapentaplegic homolog 6b [K04677]
  smad7 (108874091): mothers against decapentaplegic homolog 7 [K19631]
  smurf1 (108877640): LOW QUALITY PROTEIN: E3 ubiquitin-protein ligase SMURF1 [K04678; EC 2.3.2.26]
  smurf2 (108898653): LOW QUALITY PROTEIN: E3 ubiquitin-protein ligase SMURF2 [K04678; EC 2.3.2.26]
  108875765: E3 ubiquitin-protein ligase SMURF2 isoform X1 [K04678; EC 2.3.2.26]
  zfyve9b (108877407): zinc finger FYVE domain-containing protein 9 isoform X1 [K04679]
  zfyve16 (108897682): zinc finger FYVE domain-containing protein 16 isoform X1 [K04679]
  zfyve9a (108884256): zinc finger FYVE domain-containing protein 9 isoform X1 [K04679]
  rbx1 (108877581): E3 ubiquitin-protein ligase RBX1 [K03868; EC 2.3.2.32]
  108885000: cullin-1 [K03347]
  skp1 (108893670): S-phase kinase-associated protein 1 [K03094]
  mapk3 (108881026): mitogen-activated protein kinase 3 [K04371; EC 2.7.11.24]
  mapk1 (108891348): mitogen-activated protein kinase 1 [K04371; EC 2.7.11.24]
  108877880: rho-related GTP-binding protein RhoA-C [K04513]
  108900458: rho-related GTP-binding protein RhoA-C [K04513]
  108886517: transforming protein RhoA [K04513]
  rhoab (108882564): rho-related GTP-binding protein RhoA-B [K04513]
  108876465: rho-related GTP-binding protein RhoA-D isoform X1 [K04513]
  rock1 (108883337): rho-associated protein kinase 1 isoform X1 [K04514; EC 2.7.11.39]
  ppp2r1bb (108895267): serine/threonine-protein phosphatase 2A 65 kDa regulatory subunit A beta isoform [K03456]
  ppp2cab (108893912): serine/threonine-protein phosphatase 2A catalytic subunit alpha isoform [K04382; EC 3.1.3.16]
  108882943: serine/threonine-protein phosphatase 2A catalytic subunit alpha isoform isoform X1 [K04382; EC 3.1.3.16]
  108875225: serine/threonine-protein phosphatase 2A catalytic subunit beta isoform [K04382; EC 3.1.3.16]
  108900110: ribosomal protein S6 kinase beta-2 [K04688; EC 2.7.11.1]
  rps6kb1a (108893900): ribosomal protein S6 kinase beta-1 isoform X1 [K04688; EC 2.7.11.1]
  108901179: ribosomal protein S6 kinase beta-2 [K04688; EC 2.7.11.1]
  rps6kb1b (108873771): ribosomal protein S6 kinase beta-1 [K04688; EC 2.7.11.1]
  108887803: hepcidin-like [K23106]
  108887813: hepcidin-like isoform X3 [K23106]
  108887824: hepcidin-like [K23106]
  hamp (108899523): hepcidin-1 [K23106]
  id1 (108885609): DNA-binding protein inhibitor ID-1 [K04680]
  id2a (108888143): DNA-binding protein inhibitor ID-2a [K17693]
  id3 (108875025): DNA-binding protein inhibitor ID-3 [K17694]
  id4 (108876325): DNA-binding protein inhibitor ID-4 [K17695]
  rbl1 (108901481): LOW QUALITY PROTEIN: retinoblastoma-like protein 1 [K04681]
  108877790: transcription factor E2F4 [K04682]
  e2f4 (108901918): LOW QUALITY PROTEIN: transcription factor E2F4 [K04682]
  e2f5 (108884147): transcription factor E2F5 [K04682]
  tfdp1a (108901058): transcription factor Dp-1a [K04683]
  ep300b (108877577): histone acetyltransferase p300 isoform X1 [K04498; EC 2.3.1.48]
  ep300a (108889106): LOW QUALITY PROTEIN: histone acetyltransferase p300 [K04498; EC 2.3.1.48]
  crebbpb (108886160): LOW QUALITY PROTEIN: CREB-binding protein [K04498; EC 2.3.1.48]
  crebbpa (108885407): LOW QUALITY PROTEIN: CREB-binding protein [K04498; EC 2.3.1.48]
  sp1 (108884839): transcription factor Sp1 isoform X1 [K04684]
  skila (108884149): ski-like protein isoform X1 [K18499]
  skia (108900527): LOW QUALITY PROTEIN: v-ski avian sarcoma viral oncogene homolog a [K26503]
  skib (108899258): v-ski avian sarcoma viral oncogene homolog b [K26503]
  sin3aa (108883028): LOW QUALITY PROTEIN: SIN3 transcription regulator family member Aa [K11644]
  108887830: paired amphipathic helix protein Sin3a [K11644]
  hdac1 (108900358): histone deacetylase 1 [K06067; EC 3.5.1.98]
  108899297: histone deacetylase 2 [K06067; EC 3.5.1.98]
  ncor1 (108893218): nuclear receptor corepressor 1 isoform X1 [K04650]
  tgif1 (108896283): homeobox protein TGIF1 [K19383]
  108884033: uncharacterized protein LOC108884033 [K19553]
  myca (108895017): LOW QUALITY PROTEIN: transcriptional regulator Myc-A [K04377]
  108882464: transcriptional regulator Myc-B [K04377]
  mych (108874403): myelocytomatosis oncogene homolog [K04377]
  cdkn2 (108896541): cyclin-dependent kinase 4 inhibitor B [K04685]
  pitx2 (108885170): pituitary homeobox 2 isoform X1 [K04686]

Compounds on the reference map, across all species
Fe3+

Related pathways
  MAPK signaling pathway; Cell cycle; Ubiquitin mediated proteolysis; Apoptosis
